A KEGG organism pathway
Organism: Psychromicrobium lacuslunae (Prokaryotes > Bacteria > Actinomycetota > Psychromicrobium)
Derived from the reference map by orthology, which does not show that the pathway is active here.

Reactions:
- 1D-myo-Inositol 3-phosphate => myo-Inositol. 1D-myo-Inositol 3-phosphate + H2O <=> myo-Inositol + Orthophosphate (R01187, EC 3.1.3.25). Catalysed by myo-inositol-1(or 4)-monophosphatase: UM93_00980, UM93_16465.
- 1-Phosphatidyl-D-myo-inositol => Inositol 1-phosphate. 1-Phosphatidyl-D-myo-inositol + H2O <=> Inositol 1-phosphate + 1,2-Diacyl-sn-glycerol (R03332, EC 3.1.4.3). Catalysed by phospholipase C: UM93_12975.
- Inositol 1-phosphate => myo-Inositol. Inositol 1-phosphate + H2O <=> myo-Inositol + Orthophosphate (R01185, EC 3.1.3.25). Catalysed by myo-inositol-1(or 4)-monophosphatase: UM93_00980, UM93_16465.
- myo-Inositol <=> 2,4,6/3,5-Pentahydroxycyclohexanone. myo-Inositol + NAD+ <=> 2,4,6/3,5-Pentahydroxycyclohexanone + NADH + H+ (R01183, EC 1.1.1.18). Catalysed by myo-inositol 2-dehydrogenase / D-chiro-inositol 1-dehydrogenase: UM93_16555, UM93_16525.
- 2,4,6/3,5-Pentahydroxycyclohexanone <=> 3D-3,5/4-Trihydroxycyclohexane-1,2-dione. 2,4,6/3,5-Pentahydroxycyclohexanone <=> 3D-3,5/4-Trihydroxycyclohexane-1,2-dione + H2O (R02782, EC 4.2.1.44). Catalysed by inosose dehydratase: UM93_16520.
- 5-Deoxy-D-glucuronate <=> 2-Deoxy-5-keto-D-gluconic acid (R08503, EC 5.3.1.30). Catalysed by 5-deoxy-glucuronate isomerase: UM93_16545.
- 2-Deoxy-5-keto-D-gluconic acid => 2-Deoxy-5-keto-D-gluconic acid 6-phosphate. 2-Deoxy-5-keto-D-gluconic acid + ATP <=> 2-Deoxy-5-keto-D-gluconic acid 6-phosphate + ADP (R05661, EC 2.7.1.92). Catalysed by 5-dehydro-2-deoxygluconokinase: UM93_16505.
- 3-Oxopropanoate => Acetyl-CoA. 3-Oxopropanoate + CoA + NAD+ <=> Acetyl-CoA + CO2 + NADH + H+ (R00705, EC 1.2.1.18, 1.2.1.27). Catalysed by malonate-semialdehyde dehydrogenase (acetylating) / methylmalonate-semialdehyde dehydrogenase: UM93_00735, UM93_11465.
- 3-Oxopropanoate => Acetyl-CoA. 3-Oxopropanoate + CoA + NADP+ <=> Acetyl-CoA + CO2 + NADPH + H+ (R00706, EC 1.2.1.18). Catalysed by malonate-semialdehyde dehydrogenase (acetylating) / methylmalonate-semialdehyde dehydrogenase: UM93_00735, UM93_11465.
- Glycerone phosphate => D-Glyceraldehyde 3-phosphate. D-Glyceraldehyde 3-phosphate <=> Glycerone phosphate (R01015, EC 5.3.1.1). Catalysed by triosephosphate isomerase (TIM): UM93_03905.
- 1D-myo-Inositol 3-phosphate => 1-Phosphatidyl-1D-myo-inositol 3-phosphate. 1D-myo-Inositol 3-phosphate + CDP-diacylglycerol <=> 1-Phosphatidyl-1D-myo-inositol 3-phosphate + CMP (R13328, EC 2.7.8.-). Catalysed by phosphatidylinositol phosphate synthase: UM93_04485.
- myo-Inositol 4-phosphate => myo-Inositol. myo-Inositol 4-phosphate + H2O <=> myo-Inositol + Orthophosphate (R01186, EC 3.1.3.25). Catalysed by myo-inositol-1(or 4)-monophosphatase: UM93_00980, UM93_16465.
- D-Glucose 6-phosphate <=> 1D-myo-Inositol 3-phosphate (R07324, EC 5.5.1.4). Catalysed by myo-inositol-1-phosphate synthase: UM93_09335.
- 1D-chiro-Inositol <=> 1-Keto-D-chiro-inositol. 1D-chiro-Inositol + NAD+ <=> 1-Keto-D-chiro-inositol + NADH + H+ (R09951, EC 1.1.1.369). Catalysed by myo-inositol 2-dehydrogenase / D-chiro-inositol 1-dehydrogenase: UM93_16555, UM93_16525.

The pathway described above: Inositol phosphate metabolism - Psychromicrobium lacuslunae
KEGG pathway ari00562
Class: Metabolism > Carbohydrate metabolism
